# Protein biosynthesis > ribosome biogenesis > rRNA biosynthesis > post-transcriptional rRNA modification

Organism: Prasinoderma coloniale
Source: MapMan bin assignment (PLAZA 5.0)

Protein biosynthesis > ribosome biogenesis > rRNA biosynthesis > post-transcriptional rRNA modification > methylation (6):
PRCOL_00007065, PRCOL_00006896, PRCOL_00003372, PRCOL_00001961, PRCOL_00000012, PRCOL_00001013

Protein biosynthesis > ribosome biogenesis > rRNA biosynthesis > post-transcriptional rRNA modification > pseudouridylation (4):
PRCOL_00002782, PRCOL_00003441, PRCOL_00004574, PRCOL_00005119

Identifier: 17.1.1.2
Parent bin: Protein biosynthesis > ribosome biogenesis > rRNA biosynthesis
Child terms with annotated genes: Protein biosynthesis > ribosome biogenesis > rRNA biosynthesis > post-transcriptional rRNA modification > methylation (6); Protein biosynthesis > ribosome biogenesis > rRNA biosynthesis > post-transcriptional rRNA modification > pseudouridylation (4)
